Fatty acid metabolism in Helobdella robusta

Class: Lipid metabolism. Proteins placed by automatic annotation (unreviewed entries).

Other members. Genes: 20195235 (T1EF83)
